Formaldehyde assimilation via RuMP pathway in Thermococcus paralvinellae

Class: One-carbon metabolism. Proteins placed by automatic annotation (unreviewed entries).

Sub-pathway: D-fructose 6-phosphate from D-ribulose 5-phosphate and formaldehyde
Step 1 of 2: 3-hexulose-6-phosphate synthase (EC 4.1.2.43). Genes: TES1_0756 (W0I5X1)
  D-ribulose 5-phosphate + formaldehyde = D-arabino-hex-3-ulose 6-phosphate [RHEA:25201]
